2-deoxy-D-ribose 1-phosphate degradation in Circinella minor

Class: Carbohydrate degradation. Proteins placed by automatic annotation (unreviewed entries).

Sub-pathway: D-glyceraldehyde 3-phosphate and acetaldehyde from 2-deoxy-alpha-D-ribose 1-phosphate
Step 2 of 2: deoxyribose-phosphate aldolase (EC 4.1.2.4). Genes: INT45_010028 (A0A8H7S9R9)
  2-deoxy-D-ribose 5-phosphate = D-glyceraldehyde 3-phosphate + acetaldehyde [RHEA:12821]
